External stimuli response > pathogen > effector-triggered immunity (ETI) network > RIN4-RPM1 immune signalling
Tarenaya hassleriana, MapMan bin assignment (PLAZA 5.0)

Identifier: 26.9.2.2
Parent bin: External stimuli response > pathogen > effector-triggered immunity (ETI) network
Child terms with annotated genes: External stimuli response > pathogen > effector-triggered immunity (ETI) network > RIN4-RPM1 immune signalling > RPM1-interacting factor (RIN4) (2); External stimuli response > pathogen > effector-triggered immunity (ETI) network > RIN4-RPM1 immune signalling > RIN4-protein kinase (RIPK) (2); External stimuli response > pathogen > effector-triggered immunity (ETI) network > RIN4-RPM1 immune signalling > RIN4-regulatory factor (GCN4) (1)

External stimuli response > pathogen > effector-triggered immunity (ETI) network > RIN4-RPM1 immune signalling > RPM1-interacting factor (RIN4) (2):
THA.LOC104821655 THA.LOC104808790

External stimuli response > pathogen > effector-triggered immunity (ETI) network > RIN4-RPM1 immune signalling > RIN4-protein kinase (RIPK) (2):
- THA.LOC104808882
- THA.LOC104815337

External stimuli response > pathogen > effector-triggered immunity (ETI) network > RIN4-RPM1 immune signalling > RIN4-regulatory factor (GCN4) (1):
- THA.LOC104799268
